A KEGG organism pathway
Organism: Pseudoxanthomonas sp. SE1 (Prokaryotes > Bacteria > other Gammaproteobacteria > Pseudoxanthomonas)
Derived from the reference map by orthology, which does not show that the pathway is active here.
Only part of this genome's gene assignments is listed here.

[Genes]
- ppk1 (OY559_06460): (GenBank) polyphosphate kinase 1 [K00937; EC 2.7.4.1]
- pnp (OY559_12570): (GenBank) polyribonucleotide nucleotidyltransferase [K00962; EC 2.7.7.8]
- eno (OY559_13770): (GenBank) phosphopyruvate hydratase [K01689; EC 4.2.1.11]
- rho (OY559_18745): transcription termination factor Rho [K03628]
- recQ (OY559_15515): (GenBank) DNA helicase RecQ [K03654; EC 5.6.2.4]
- hfq (OY559_13675): host factor-I protein [K03666]
- rhlB (OY559_18735): (GenBank) ATP-dependent RNA helicase RhlB [K03732; EC 5.6.2.7]
- dnaK (OY559_09305): molecular chaperone DnaK [K04043]
- groL (OY559_17190): (GenBank) chaperonin GroEL [K04077; EC 5.6.1.7]
- OY559_13985: DEAD/DEAH box helicase [K05592; EC 5.6.2.7]
- OY559_10975: Rne/Rng family ribonuclease [K08300; EC 3.1.26.12]
- rnr (OY559_05710): (GenBank) ribonuclease R [K12573; EC 3.1.13.1]
- ppk2 (OY559_14955): (GenBank) polyphosphate kinase 2 [K22468; EC 2.7.4.34]

Name of this pathway: RNA degradation - Pseudoxanthomonas sp. SE1
KEGG pathway psse03018
Class: Genetic Information Processing > Folding, sorting and degradation
